Acarbose and validamycin biosynthesis - Escherichia fergusonii
KEGG pathway efe00525
Organism: Escherichia fergusonii (Prokaryotes > Bacteria > Enterobacteria > Escherichia)
Genes are placed on KEGG's reference pathway by orthology. The organism may not use every step.
Class: Metabolism > Biosynthesis of other secondary metabolites

[Reactions]
* D-Glucose 1-phosphate => dTDP-glucose. dTTP + D-Glucose 1-phosphate <=> Diphosphate + dTDP-glucose (R02328, EC 2.7.7.24). Catalysed by glucose-1-phosphate thymidylyltransferase: rffH (EFER_3715).
* dTDP-glucose => dTDP-4-oxo-6-deoxy-D-glucose. dTDP-glucose <=> dTDP-4-oxo-6-deoxy-D-glucose + H2O (R06513, EC 4.2.1.46). Catalysed by dTDP-glucose 4,6-dehydratase: rffG (EFER_3716).

[Compounds on the reference map, across all species]
D-Glucose 1-phosphate; dTDP-glucose; dTDP-4-amino-4,6-dideoxy-D-glucose; Acarbose; dTDP-4-oxo-6-deoxy-D-glucose; Validamycin A; 2-epi-5-epi-Valiolone; 2-epi-5-epi-Valiolone 7-phosphate; 5-epi-Valiolone 7-phosphate; 5-epi-Valiolone; 2-Keto-5-epi-valiolone; Valienone; Valienone 7-phosphate; Salbostatin; Cetoniacytone A; Validoxylamine A; alpha-D-Sedoheptulopyranose 7-phosphate; Acarbose 7IV-phosphate; 5-epi-Valiolol 7-phosphate; 1-epi-Valienol 7-phosphate; 1,7-Diphospho-1-epi-valienol; NDP-1-epi-valienol 7-phosphate; dTDP-acarviose-7-phosphate; 1-epi-Valienol 1-phosphate; NDP-1-epi-valienol; Salbostatin 6'-phosphate; Validamine 7-phosphate; Validone 7-phosphate; Validoxylamine A 7'-phosphate; 2-Amino-5-epi-valiolone; 2-Aminovalienone; Cetoniacytone B; Validamycin B; Valienol 1-phosphate; GDP-valienol; Valienol 7-phosphate

[Related pathways]
* Pentose phosphate pathway; Amino sugar and nucleotide sugar metabolism
